Degradation of flavonoids - Rouxiella sp. WC2420
KEGG pathway rou00946
Organism: Rouxiella sp. WC2420 (Prokaryotes > Bacteria > Enterobacteria > Rouxiella)
The steps and any description are KEGG's general ones. This genome's genes are matched to them by orthology.
Only part of this genome's gene assignments is listed here.
Class: Metabolism > Biosynthesis of other secondary metabolites

Flavonoids are polyphenolic compounds with the C6-C3-C6 skeleton structure. Natural flavonoids, including their O-glycoside and C-glycoside forms, are synthesized as plant secondary metabolites and thus ubiquitously found in foods of plant origin. Because of the potential health benefits of dietary flavonoids, there has been much interest in characterizing the involvement of gut microbiome and identifying key metabolites and their interactions. For example, equol metabolized from soy products is known to have estrogenic activity.

## Reactions
* Daidzin => Daidzein. Daidzin + H2O <=> Daidzein + beta-D-Glucose (R13051, EC 3.2.1.21). Catalysed by beta-glucosidase: AB3G37_03040, AB3G37_09465.
* Genistin => Genistein. Genistin + H2O <=> Genistein + beta-D-Glucose (R13052, EC 3.2.1.21). Catalysed by beta-glucosidase: AB3G37_03040, AB3G37_09465.
* Isoquercitrin => Quercetin. Isoquercitrin + H2O <=> Quercetin + beta-D-Glucose (R13065, EC 3.2.1.21). Catalysed by beta-glucosidase: AB3G37_03040, AB3G37_09465.
* Naringenin 7-O-beta-D-glucoside => Naringenin. Naringenin 7-O-beta-D-glucoside + H2O <=> Naringenin + beta-D-Glucose (R13081, EC 3.2.1.21). Catalysed by beta-glucosidase: AB3G37_03040, AB3G37_09465.
